Lysine metabolism in Myxococcus stipitatus DSM 14675
Subsystem of EMBL GEMs Myxococcus stipitatus DSM 14675, a genome-scale metabolic model of Myxococcus stipitatus DSM 14675. It holds 16 reactions and 10 genes.
The model file names no subsystems; reactions are grouped by the subsystem or pathway that their identifiers have in BiGG, VMH, KEGG or MetaCyc, so a group may be only a fragment of its pathway.

- L-Lysine + O2 => CO2 + H+ + H2O + 5-Aminopentanamide in the cytosol. Lysine oxygenase (EC 1.13.12.2), no gene assigned.
- H2O + 5-Aminopentanamide => 5-Aminopentanoate + Ammonia in the cytosol. APENTAMAH (EC 3.5.1.30), no gene assigned.
- 2-Oxoglutarate + 5-Aminopentanoate <=> L-Glutamate + 5-Oxopentanoate in the cytosol. 5-aminopentanoate:2-oxoglutarate aminotransferase (EC 2.6.1.48), encoded by WP_015347585.1.
- L-Glutamate + 2 Oxoadipate <=> 2-Oxoglutarate + L 2 Aminoadipate in the cytosol. 2 aminoadipate transaminase (EC 2.6.1.39), no gene assigned.
- H2O + NAD+ + 5-Oxopentanoate => 2 H+ + NADH + Glutarate in the cytosol. Glutarate-semialdehyde:NAD+ oxidoreductase (EC 1.2.1.20), encoded by WP_015346197.1 or WP_015348897.1 or WP_015352191.1.
- ATP + CoA + Glutarate => ADP + Phosphate + Glutaryl-CoA in the cytosol. Glutaryl-CoA synthetase (EC 6.2.1.6), encoded by WP_015349985.1.
- FAD + H+ + Glutaryl-CoA => Crotonoyl-CoA + CO2 + FADH2 in the cytosol. Glutaryl-CoA dehydrogenase (citosol) (EC 1.3.99.7), encoded by WP_015347044.1.
- L-Lysine <=> D-Lysine in the cytosol. Lysine racemase (EC 5.1.1.9), no gene assigned.
- Pyruvate + D-Lysine <=> D-Alanine + 6-Amino-2-oxohexanoate in the cytosol. D Lysinepyruvate aminotransferase, no gene assigned.
- 6-Amino-2-oxohexanoate <=> H2O + Delta1-Piperideine-2-carboxylate in the cytosol. PPD2CSPp spontaneous cyclization reaction, no gene assigned.
- H+ + NADPH + Delta1-Piperideine-2-carboxylate => NADP+ + L-Pipecolate in the cytosol. L PipecolateNADP 2 oxidoreductase (EC 1.5.1.21), no gene assigned.
- O2 + L-Pipecolate => H+ + Hydrogen peroxide + 2,3,4,5-Tetrahydropyridine-2-carboxylate in the cytosol. L Pipecolateoxygen 1 6 oxidoreductase (EC 1.5.3.7), encoded by WP_084668119.1.
- H+ + H2O + 2,3,4,5-Tetrahydropyridine-2-carboxylate <=> L 2 Aminoadipate 6 semialdehyde in the cytosol. AAPSAS (EC 1.2.1.31, 1.4.1.18), no gene assigned.
- H2O + NAD+ + L 2 Aminoadipate 6 semialdehyde => 2 H+ + NADH + L 2 Aminoadipate in the cytosol. L-aminoadipate-semialdehyde dehydrogenase (NADH) (EC 1.2.1.31), encoded by WP_015348166.1.
- H+ + 2 Oxoadipate + Lipoamide => CO2 + S-Glutaryldihydrolipoamide in the cytosol. 2 Oxoadipatelipoamde 2 oxidoreductase decarboxylating and acceptor succinylating (EC 1.2.4.2), encoded by WP_015352190.1.
- CoA + S-Glutaryldihydrolipoamide => Dihydrolipoamide + Glutaryl-CoA in the cytosol. Glutaryl CoAdihydrolipoamide S succinyltransferase (EC 2.3.1.61), encoded by WP_015352189.1.

Genes: WP_015348166.1, WP_015347585.1, WP_015349985.1, WP_015352189.1, WP_015347044.1, WP_084668119.1, WP_015352190.1, WP_015346197.1, WP_015348897.1, WP_015352191.1